Organism: Ruoffia halotolerans. Proteins placed by automatic annotation (unreviewed entries).

Sub-pathway: L-threonine from L-aspartate
Step 1 of 5: aspartate kinase (EC 2.7.2.4). Genes: HW423_06565 (A0A839A6I4)
  L-aspartate + ATP = 4-phospho-L-aspartate + ADP [RHEA:23776]
Step 2 of 5: aspartate-semialdehyde dehydrogenase (EC 1.2.1.11). Genes: asd (HW423_04780, A0A839A680)
  L-aspartate 4-semialdehyde + phosphate + NADP(+) = 4-phospho-L-aspartate + NADPH + H(+) [RHEA:24284]
Step 3 of 5: homoserine dehydrogenase (EC 1.1.1.3). Genes: HW423_06560 (A0A839A6Z2)
  L-homoserine + NADP(+) = L-aspartate 4-semialdehyde + NADPH + H(+) [RHEA:15761]
Step 4 of 5: homoserine kinase (EC 2.7.1.39). Genes: thrB (HW423_06555, A0A839A607)
  L-homoserine + ATP = O-phospho-L-homoserine + ADP + H(+) [RHEA:13985]

Pathway: L-threonine biosynthesis (amino-acid biosynthesis) in Ruoffia halotolerans.
